# Linoleic acid metabolism - Setaria italica (foxtail millet)
KEGG pathway sita00591
Organism: Setaria italica (foxtail millet) (Eukaryotes > Plants > Monocots > Grass family)
Genes are placed on KEGG's reference pathway by orthology. The organism may not use every step.
Class: Metabolism > Lipid metabolism

Reactions:
* Phosphatidylcholine => Linoleate. Phosphatidylcholine + H2O <=> 1-Acyl-sn-glycero-3-phosphocholine + Linoleate (R07064, EC 3.1.1.4). Catalysed by secretory phospholipase A2: 101770528; TAG lipase / steryl ester hydrolase / phospholipase A2 / LPA acyltransferase: 101775418, 101756741.
* Linoleate => (9Z,11E)-(13S)-13-Hydroperoxyoctadeca-9,11-dienoic acid. Linoleate + Oxygen <=> (9Z,11E)-(13S)-13-Hydroperoxyoctadeca-9,11-dienoic acid (R03626, EC 1.13.11.12). Catalysed by lipoxygenase: 101783519, 101784066, 101778990, 101785224, 101772546, 101772084.
* Linoleate => 9(S)-HPODE. Linoleate + Oxygen <=> 9(S)-HPODE (R07057, EC 1.13.11.58). Catalysed by linoleate 9S-lipoxygenase: 101758142, 101757730, 101779081, 101755932, 101756871, 101757274.
